Protein homeostasis > autophagy > phagophore expansion > ATG12-ATG5-ATG16 conjugation system > regulatory factor (ATG16)
Lonicera japonica, MapMan bin assignment (PLAZA 5.0)

Identifier: 19.3.3.3.3
Parent bin: Protein homeostasis > autophagy > phagophore expansion > ATG12-ATG5-ATG16 conjugation system

Genes assigned to this bin (2):
- Lj5A133T97
- Lj9A440T62
